# transport > misc;transport > nucleotides;transport > p- and v-ATPases

Organism: Chlamydomonas reinhardtii
Source: MapMan bin assignment (MapMan 3, JGI v5.5)

Genes assigned to this bin (1):
- CHLRE_12g546350v5 (uncharacterized protein)

Parent bin: transport > misc;transport > nucleotides;transport
